Tricarboxylic acid cycle in Corynebacterium pseudopelargi

Class: Carbohydrate metabolism. Proteins placed by automatic annotation (unreviewed entries).

Sub-pathway: (S)-malate from fumarate
Step 1 of 1: fumarate hydratase (EC 4.2.1.2). Genes: fumC (CPPEL_07410, A0A3G6IV57)
  (S)-malate = fumarate + H2O [RHEA:12460]

Sub-pathway: oxaloacetate from (S)-malate (quinone route)
Step 1 of 1: malate dehydrogenase (quinone) (EC 1.1.5.4). Genes: mqo (CPPEL_04505, A0A3G6IWK3)
  (S)-malate + a quinone = a quinol + oxaloacetate [RHEA:46012]

Sub-pathway: isocitrate from oxaloacetate
Step 1 of 2: citrate synthase (unknown stereospecificity) (EC 2.3.3.16); citrate (Si)-synthase (EC 2.3.3.1). Genes: gltA2 (CPPEL_08075, A0A3G6IVM0)
  oxaloacetate + acetyl-CoA + H2O = citrate + CoA + H(+) [RHEA:16845]
Step 2 of 2: aconitate hydratase (EC 4.2.1.3); 2-methylisocitrate dehydratase (EC 4.2.1.99). Genes: acn (CPPEL_05605, A0A3G6IU15)
  citrate = D-threo-isocitrate [RHEA:10336]
  (2S,3R)-3-hydroxybutane-1,2,3-tricarboxylate = 2-methyl-cis-aconitate + H2O [RHEA:17941]

Sub-pathway: succinyl-CoA from 2-oxoglutarate (dehydrogenase route)
Step 1 of 1: dihydrolipoyllysine-residue succinyltransferase (EC 2.3.1.61); oxoglutarate dehydrogenase (succinyl-transferring) (EC 1.2.4.2). Genes: odhA (CPPEL_07115, A0A3G6IVC6)
  N(6)-[(R)-dihydrolipoyl]-L-lysyl-[protein] + succinyl-CoA = N(6)-[(R)-S(8)-succinyldihydrolipoyl]-L-lysyl-[protein] + CoA [RHEA:15213]
  N(6)-[(R)-lipoyl]-L-lysyl-[protein] + 2-oxoglutarate + H(+) = N(6)-[(R)-S(8)-succinyldihydrolipoyl]-L-lysyl-[protein] + CO2 [RHEA:12188]
